Organism: Oryza rufipogon
Source: PlantRegMap
Method: promoter scan with the factor's binding motif, no further support

Genes with the motif in their promoter (1023):
EPlORUG00000000018, EPlORUG00000000086, EPlORUG00000000137, EPlORUG00000000149, EPlORUG00000000166, EPlORUG00000000194, EPlORUG00000000293, EPlORUG00000000300, EPlORUG00000000321, EPlORUG00000000480, EPlORUG00000000488, EPlORUG00000000509, EPlORUG00000000512, EPlORUG00000000686, EPlORUG00000000699, EPlORUG00000000782, EPlORUG00000000820, EPlORUG00000000911, EPlORUG00000000929, EPlORUG00000000967, EPlORUG00000000991, EPlORUG00000000998, EPlORUG00000001033, EPlORUG00000001069, EPlORUG00000001090,
EPlORUG00000001181, EPlORUG00000001182, EPlORUG00000001185, EPlORUG00000001186, EPlORUG00000001187, EPlORUG00000001188, EPlORUG00000001189, EPlORUG00000001191, EPlORUG00000001193, EPlORUG00000001194, EPlORUG00000001195, EPlORUG00000001196, EPlORUG00000001197, EPlORUG00000001198, EPlORUG00000001199, EPlORUG00000001201, EPlORUG00000001202, EPlORUG00000001204, EPlORUG00000001206, EPlORUG00000001207, EPlORUG00000001213, EPlORUG00000001215, EPlORUG00000001217, EPlORUG00000001225, EPlORUG00000001226,
EPlORUG00000001234, EPlORUG00000001235, EPlORUG00000001237, EPlORUG00000001241, EPlORUG00000001242, EPlORUG00000001243, EPlORUG00000001246, EPlORUG00000001247, EPlORUG00000001271, EPlORUG00000001273, EPlORUG00000001281, EPlORUG00000001287, EPlORUG00000001289, EPlORUG00000001291, EPlORUG00000001300, EPlORUG00000001316, EPlORUG00000001322, EPlORUG00000001327, EPlORUG00000001352, EPlORUG00000001354, EPlORUG00000001364, EPlORUG00000001379, EPlORUG00000001391, EPlORUG00000001453, EPlORUG00000001454,
EPlORUG00000001466, EPlORUG00000001469, EPlORUG00000001494, EPlORUG00000001523, EPlORUG00000001525, EPlORUG00000001532, EPlORUG00000001537, EPlORUG00000001554, EPlORUG00000001562, EPlORUG00000001582, EPlORUG00000001597, EPlORUG00000001607, EPlORUG00000001642, EPlORUG00000001649, EPlORUG00000001676, EPlORUG00000001677, EPlORUG00000001721, EPlORUG00000001728, EPlORUG00000001766, EPlORUG00000001855, EPlORUG00000001861, EPlORUG00000001873, EPlORUG00000002220, EPlORUG00000002328, EPlORUG00000002354,
EPlORUG00000002532, EPlORUG00000002594, EPlORUG00000002628, EPlORUG00000002639, EPlORUG00000002686, EPlORUG00000002700, EPlORUG00000002703, EPlORUG00000002798, EPlORUG00000002891, EPlORUG00000002894, EPlORUG00000002919, EPlORUG00000002961, EPlORUG00000003049, EPlORUG00000003052, EPlORUG00000003068, EPlORUG00000003070, EPlORUG00000003102, EPlORUG00000003152, EPlORUG00000003170, EPlORUG00000003212, ORUFI01G00540, ORUFI01G00590, ORUFI01G01100, ORUFI01G01650, ORUFI01G01720,
ORUFI01G01910, ORUFI01G02020, ORUFI01G02240, ORUFI01G02830, ORUFI01G02870, ORUFI01G04280, ORUFI01G04720, ORUFI01G05770, ORUFI01G06270, ORUFI01G08190, ORUFI01G08690, ORUFI01G09010, ORUFI01G09030, ORUFI01G10130, ORUFI01G10200, ORUFI01G11380, ORUFI01G11440, ORUFI01G11490, ORUFI01G12230, ORUFI01G12390, ORUFI01G12700, ORUFI01G14080, ORUFI01G14260, ORUFI01G14660, ORUFI01G14690,
ORUFI01G14810, ORUFI01G15430, ORUFI01G15610, ORUFI01G15750, ORUFI01G15870, ORUFI01G16390, ORUFI01G16540, ORUFI01G16580, ORUFI01G16710, ORUFI01G16840, ORUFI01G17560, ORUFI01G17900, ORUFI01G18230, ORUFI01G18250, ORUFI01G18340, ORUFI01G18370, ORUFI01G18380, ORUFI01G18570, ORUFI01G18940, ORUFI01G18950, ORUFI01G19410, ORUFI01G19810, ORUFI01G20030, ORUFI01G21000, ORUFI01G21460,
ORUFI01G21830, ORUFI01G22550, ORUFI01G23100, ORUFI01G23230, ORUFI01G23330, ORUFI01G23560, ORUFI01G23970, ORUFI01G24080, ORUFI01G24410, ORUFI01G24980, ORUFI01G25570, ORUFI01G26470, ORUFI01G26680, ORUFI01G26740, ORUFI01G26840, ORUFI01G27170, ORUFI01G27540, ORUFI01G28230, ORUFI01G28280, ORUFI01G28380, ORUFI01G28490, ORUFI01G28570, ORUFI01G29090, ORUFI01G30190, ORUFI01G30560,
ORUFI01G32450, ORUFI01G33010, ORUFI01G33120, ORUFI01G33680, ORUFI01G34690, ORUFI01G34810, ORUFI01G34860, ORUFI01G35210, ORUFI01G35340, ORUFI01G35480, ORUFI01G35500, ORUFI01G35570, ORUFI01G35650, ORUFI01G37300, ORUFI01G37960, ORUFI01G38520, ORUFI01G38540, ORUFI01G38680, ORUFI01G38980, ORUFI01G39010, ORUFI01G39200, ORUFI01G40040, ORUFI01G40140, ORUFI01G40890, ORUFI01G41230,
ORUFI01G42340, ORUFI01G42390, ORUFI01G42440, ORUFI01G43830, ORUFI01G43980, ORUFI01G44410, ORUFI01G44440, ORUFI01G45630, ORUFI01G45700, ORUFI01G46220, ORUFI01G46590, ORUFI01G46670, ORUFI01G47700, ORUFI01G47710, ORUFI01G47940, ORUFI01G48740, ORUFI02G00290, ORUFI02G01270, ORUFI02G01420, ORUFI02G01570, ORUFI02G01740, ORUFI02G01920, ORUFI02G01990, ORUFI02G02250, ORUFI02G02300,
ORUFI02G02510, ORUFI02G02610, ORUFI02G03240, ORUFI02G03490, ORUFI02G03790, ORUFI02G03810, ORUFI02G04140, ORUFI02G04850, ORUFI02G04880, ORUFI02G05740, ORUFI02G06560, ORUFI02G07380, ORUFI02G07490, ORUFI02G07600, ORUFI02G07860, ORUFI02G08060, ORUFI02G08310, ORUFI02G09330, ORUFI02G09720, ORUFI02G09990, ORUFI02G11280, ORUFI02G11330, ORUFI02G11360, ORUFI02G11370, ORUFI02G11420,
ORUFI02G11780, ORUFI02G11960, ORUFI02G12340, ORUFI02G12400, ORUFI02G12570, ORUFI02G13020, ORUFI02G13150, ORUFI02G13180, ORUFI02G13380, ORUFI02G14120, ORUFI02G14130, ORUFI02G15300, ORUFI02G15680, ORUFI02G16340, ORUFI02G16390, ORUFI02G17000, ORUFI02G17010, ORUFI02G17840, ORUFI02G17890, ORUFI02G18420, ORUFI02G19330, ORUFI02G19500, ORUFI02G19960, ORUFI02G20630, ORUFI02G20960,
ORUFI02G21220, ORUFI02G21660, ORUFI02G21730, ORUFI02G22090, ORUFI02G22200, ORUFI02G22470, ORUFI02G22690, ORUFI02G23010, ORUFI02G23510, ORUFI02G23560, ORUFI02G23850, ORUFI02G24580, ORUFI02G24670, ORUFI02G24880, ORUFI02G24890, ORUFI02G25820, ORUFI02G26220, ORUFI02G26690, ORUFI02G26850, ORUFI02G27110, ORUFI02G27470, ORUFI02G27730, ORUFI02G28430, ORUFI02G28800, ORUFI02G29120,
ORUFI02G30090, ORUFI02G30120, ORUFI02G31390, ORUFI02G31450, ORUFI02G33860, ORUFI02G34860, ORUFI02G34880, ORUFI02G35420, ORUFI02G37170, ORUFI02G37960, ORUFI02G38040, ORUFI02G38270, ORUFI02G38650, ORUFI02G38660, ORUFI02G39570, ORUFI02G39790, ORUFI02G40230, ORUFI02G40260, ORUFI03G00040, ORUFI03G01460, ORUFI03G01670, ORUFI03G02210, ORUFI03G02690, ORUFI03G03830, ORUFI03G05180,
ORUFI03G06050, ORUFI03G06130, ORUFI03G07010, ORUFI03G07180, ORUFI03G07400, ORUFI03G07410, ORUFI03G07690, ORUFI03G07910, ORUFI03G08090, ORUFI03G08690, ORUFI03G09120, ORUFI03G09540, ORUFI03G10180, ORUFI03G10290, ORUFI03G10350, ORUFI03G10740, ORUFI03G10890, ORUFI03G11380, ORUFI03G11470, ORUFI03G11480, ORUFI03G13500, ORUFI03G13830, ORUFI03G14070, ORUFI03G16340, ORUFI03G16820,
ORUFI03G16890, ORUFI03G17610, ORUFI03G18270, ORUFI03G18580, ORUFI03G18890, ORUFI03G19190, ORUFI03G19510, ORUFI03G19830, ORUFI03G19930, ORUFI03G20010, ORUFI03G20110, ORUFI03G20270, ORUFI03G20300, ORUFI03G21130, ORUFI03G21200, ORUFI03G21350, ORUFI03G21840, ORUFI03G22010, ORUFI03G22850, ORUFI03G23630, ORUFI03G23710, ORUFI03G23860, ORUFI03G23940, ORUFI03G24380, ORUFI03G24480,
ORUFI03G25830, ORUFI03G26040, ORUFI03G28140, ORUFI03G28650, ORUFI03G28750, ORUFI03G29020, ORUFI03G29330, ORUFI03G29400, ORUFI03G31440, ORUFI03G33130, ORUFI03G33410, ORUFI03G33870, ORUFI03G33930, ORUFI03G34510, ORUFI03G35500, ORUFI03G35790, ORUFI03G36010, ORUFI03G36540, ORUFI03G36790, ORUFI03G37310, ORUFI03G39210, ORUFI03G39230, ORUFI03G39540, ORUFI03G39570, ORUFI03G39670,
ORUFI03G39780, ORUFI03G40110, ORUFI03G40390, ORUFI03G40520, ORUFI03G40930, ORUFI03G42310, ORUFI03G42760, ORUFI03G42950, ORUFI03G43700, ORUFI04G00390, ORUFI04G01050, ORUFI04G01310, ORUFI04G01350, ORUFI04G01820, ORUFI04G01930, ORUFI04G02010, ORUFI04G02440, ORUFI04G02840, ORUFI04G03020, ORUFI04G04000, ORUFI04G04790, ORUFI04G04810, ORUFI04G04920, ORUFI04G05010, ORUFI04G05300,
ORUFI04G06030, ORUFI04G06070, ORUFI04G06490, ORUFI04G07310, ORUFI04G07320, ORUFI04G07430, ORUFI04G08000, ORUFI04G08330, ORUFI04G08550, ORUFI04G08690, ORUFI04G09090, ORUFI04G09100, ORUFI04G09340, ORUFI04G10170, ORUFI04G10520, ORUFI04G11320, ORUFI04G11810, ORUFI04G11820, ORUFI04G12070, ORUFI04G12090, ORUFI04G12110, ORUFI04G12170, ORUFI04G13880, ORUFI04G14240, ORUFI04G15250,
ORUFI04G15370, ORUFI04G15560, ORUFI04G15760, ORUFI04G15950, ORUFI04G16870, ORUFI04G17030, ORUFI04G17450, ORUFI04G17680, ORUFI04G18340, ORUFI04G19260, ORUFI04G19920, ORUFI04G20780, ORUFI04G21440, ORUFI04G21720, ORUFI04G21970, ORUFI04G22670, ORUFI04G22750, ORUFI04G22860, ORUFI04G23390, ORUFI04G23490, ORUFI04G23770, ORUFI04G23970, ORUFI04G25650, ORUFI04G26270, ORUFI04G27000,
ORUFI04G27630, ORUFI04G27680, ORUFI04G27710, ORUFI04G28170, ORUFI04G28190, ORUFI04G28900, ORUFI04G29510, ORUFI04G30950, ORUFI04G31160, ORUFI04G31270, ORUFI05G00260, ORUFI05G00370, ORUFI05G00380, ORUFI05G00440, ORUFI05G00490, ORUFI05G00760, ORUFI05G01590, ORUFI05G01840, ORUFI05G02040, ORUFI05G02340, ORUFI05G02560, ORUFI05G02860, ORUFI05G02970, ORUFI05G03330, ORUFI05G03470,
ORUFI05G03530, ORUFI05G05220, ORUFI05G05240, ORUFI05G05330, ORUFI05G05480, ORUFI05G05750, ORUFI05G05840, ORUFI05G06500, ORUFI05G06730, ORUFI05G07120, ORUFI05G07280, ORUFI05G07690, ORUFI05G07790, ORUFI05G07930, ORUFI05G09640, ORUFI05G10360, ORUFI05G10550, ORUFI05G10640, ORUFI05G10690, ORUFI05G10730, ORUFI05G10990, ORUFI05G11670, ORUFI05G11700, ORUFI05G12070, ORUFI05G12440,
ORUFI05G12450, ORUFI05G13380, ORUFI05G13770, ORUFI05G13900, ORUFI05G14180, ORUFI05G14240, ORUFI05G15370, ORUFI05G17350, ORUFI05G17790, ORUFI05G19180, ORUFI05G19300, ORUFI05G21610, ORUFI05G22440, ORUFI05G22730, ORUFI05G23300, ORUFI05G23500, ORUFI05G23800, ORUFI05G24080, ORUFI05G24420, ORUFI05G24990, ORUFI05G25100, ORUFI05G25750, ORUFI05G26000, ORUFI05G26290, ORUFI05G26740,
ORUFI05G26820, ORUFI05G27160, ORUFI05G27290, ORUFI05G27560, ORUFI05G28970, ORUFI05G29010, ORUFI05G29800, ORUFI06G00190, ORUFI06G00290, ORUFI06G00580, ORUFI06G01580, ORUFI06G02020, ORUFI06G02250, ORUFI06G02320, ORUFI06G02870, ORUFI06G02880, ORUFI06G03030, ORUFI06G03040, ORUFI06G03080, ORUFI06G03310, ORUFI06G03320, ORUFI06G03660, ORUFI06G04050, ORUFI06G04350, ORUFI06G05350,
ORUFI06G05890, ORUFI06G06020, ORUFI06G07090, ORUFI06G07100, ORUFI06G07240, ORUFI06G07330, ORUFI06G08250, ORUFI06G08670, ORUFI06G09040, ORUFI06G09220, ORUFI06G10390, ORUFI06G11280, ORUFI06G13270, ORUFI06G14750, ORUFI06G15170, ORUFI06G15690, ORUFI06G15800, ORUFI06G15980, ORUFI06G16560, ORUFI06G16690, ORUFI06G17240, ORUFI06G17950, ORUFI06G18070, ORUFI06G18680, ORUFI06G18720,
ORUFI06G19010, ORUFI06G19770, ORUFI06G19890, ORUFI06G20270, ORUFI06G20380, ORUFI06G20600, ORUFI06G21630, ORUFI06G21640, ORUFI06G22750, ORUFI06G23380, ORUFI06G23540, ORUFI06G24680, ORUFI06G24690, ORUFI06G24720, ORUFI06G25140, ORUFI06G25200, ORUFI06G25300, ORUFI06G25380, ORUFI06G25390, ORUFI06G25680, ORUFI06G26040, ORUFI06G26420, ORUFI06G26910, ORUFI06G28090, ORUFI06G28120,
ORUFI06G28340, ORUFI06G28900, ORUFI06G29100, ORUFI06G29250, ORUFI06G29530, ORUFI06G29740, ORUFI07G00260, ORUFI07G00430, ORUFI07G01590, ORUFI07G01630, ORUFI07G01720, ORUFI07G01890, ORUFI07G02010, ORUFI07G02460, ORUFI07G02570, ORUFI07G03530, ORUFI07G03780, ORUFI07G04010, ORUFI07G04050, ORUFI07G04260, ORUFI07G04740, ORUFI07G05130, ORUFI07G05790, ORUFI07G06140, ORUFI07G07520,
ORUFI07G07650, ORUFI07G08160, ORUFI07G08410, ORUFI07G08550, ORUFI07G08660, ORUFI07G08760, ORUFI07G08850, ORUFI07G09600, ORUFI07G09900, ORUFI07G10050, ORUFI07G10160, ORUFI07G10320, ORUFI07G10480, ORUFI07G12170, ORUFI07G12590, ORUFI07G13080, ORUFI07G13880, ORUFI07G14410, ORUFI07G14450, ORUFI07G14540, ORUFI07G15020, ORUFI07G15540, ORUFI07G16210, ORUFI07G16410, ORUFI07G16460,
ORUFI07G16620, ORUFI07G16690, ORUFI07G16780, ORUFI07G17190, ORUFI07G17430, ORUFI07G17540, ORUFI07G17950, ORUFI07G18180, ORUFI07G18270, ORUFI07G18800, ORUFI07G18830, ORUFI07G18900, ORUFI07G18910, ORUFI07G19180, ORUFI07G20650, ORUFI07G20850, ORUFI07G20860, ORUFI07G21050, ORUFI07G21520, ORUFI07G21970, ORUFI07G22020, ORUFI07G22780, ORUFI07G22990, ORUFI07G23330, ORUFI07G23440,
ORUFI07G23630, ORUFI07G23850, ORUFI07G23930, ORUFI07G24080, ORUFI07G24410, ORUFI07G24820, ORUFI07G25720, ORUFI07G25740, ORUFI07G26250, ORUFI07G26320, ORUFI07G26870, ORUFI07G27200, ORUFI07G28360, ORUFI08G00100, ORUFI08G00980, ORUFI08G01160, ORUFI08G01310, ORUFI08G01880, ORUFI08G02310, ORUFI08G03780, ORUFI08G04360, ORUFI08G05150, ORUFI08G05840, ORUFI08G05870, ORUFI08G06420,
ORUFI08G06450, ORUFI08G07100, ORUFI08G07620, ORUFI08G07780, ORUFI08G08000, ORUFI08G08720, ORUFI08G09310, ORUFI08G09680, ORUFI08G09890, ORUFI08G09930, ORUFI08G09950, ORUFI08G10390, ORUFI08G10840, ORUFI08G11100, ORUFI08G11580, ORUFI08G11990, ORUFI08G12470, ORUFI08G12530, ORUFI08G12790, ORUFI08G12870, ORUFI08G12920, ORUFI08G12970, ORUFI08G12980, ORUFI08G13170, ORUFI08G13350,
ORUFI08G13360, ORUFI08G13790, ORUFI08G13830, ORUFI08G13940, ORUFI08G14250, ORUFI08G14420, ORUFI08G14830, ORUFI08G14870, ORUFI08G15340, ORUFI08G15580, ORUFI08G16660, ORUFI08G16860, ORUFI08G17010, ORUFI08G17410, ORUFI08G17580, ORUFI08G18080, ORUFI08G18470, ORUFI08G18480, ORUFI08G18590, ORUFI08G20720, ORUFI08G21180, ORUFI08G21400, ORUFI08G21890, ORUFI08G22140, ORUFI08G22360,
ORUFI08G22950, ORUFI08G22990, ORUFI08G23600, ORUFI08G23830, ORUFI08G24280, ORUFI08G24850, ORUFI08G25140, ORUFI08G26210, ORUFI08G26590, ORUFI08G26600, ORUFI09G00110, ORUFI09G00220, ORUFI09G02090, ORUFI09G03460, ORUFI09G03820, ORUFI09G03900, ORUFI09G04150, ORUFI09G05450, ORUFI09G05870, ORUFI09G06930, ORUFI09G07640, ORUFI09G07970, ORUFI09G07990, ORUFI09G09400, ORUFI09G09700,
ORUFI09G09830, ORUFI09G10170, ORUFI09G10330, ORUFI09G10430, ORUFI09G11220, ORUFI09G12120, ORUFI09G13410, ORUFI09G14310, ORUFI09G14450, ORUFI09G14940, ORUFI09G15110, ORUFI09G15460, ORUFI09G15990, ORUFI09G16420, ORUFI09G17480, ORUFI09G17490, ORUFI09G17520, ORUFI09G17610, ORUFI09G19630, ORUFI09G19640, ORUFI09G20780, ORUFI09G21660, ORUFI09G21810, ORUFI10G00220, ORUFI10G00590,
ORUFI10G00630, ORUFI10G01080, ORUFI10G01340, ORUFI10G01760, ORUFI10G02560, ORUFI10G02570, ORUFI10G03270, ORUFI10G03410, ORUFI10G03720, ORUFI10G03790, ORUFI10G03800, ORUFI10G03890, ORUFI10G04120, ORUFI10G04340, ORUFI10G05520, ORUFI10G05700, ORUFI10G06950, ORUFI10G07070, ORUFI10G07460, ORUFI10G07560, ORUFI10G08600, ORUFI10G08940, ORUFI10G09100, ORUFI10G09350, ORUFI10G09540,
ORUFI10G09600, ORUFI10G09930, ORUFI10G10120, ORUFI10G11840, ORUFI10G12100, ORUFI10G12560, ORUFI10G13610, ORUFI10G13700, ORUFI10G13860, ORUFI10G13890, ORUFI10G14360, ORUFI10G15750, ORUFI10G16480, ORUFI10G18110, ORUFI10G18920, ORUFI10G19170, ORUFI10G19230, ORUFI10G19770, ORUFI10G19830, ORUFI10G20360, ORUFI10G20780, ORUFI10G20930, ORUFI10G20980, ORUFI11G00580, ORUFI11G00730,
ORUFI11G00770, ORUFI11G00790, ORUFI11G00820, ORUFI11G00930, ORUFI11G01390, ORUFI11G01440, ORUFI11G01940, ORUFI11G01950, ORUFI11G03180, ORUFI11G03220, ORUFI11G03770, ORUFI11G04400, ORUFI11G04460, ORUFI11G04880, ORUFI11G04990, ORUFI11G05660, ORUFI11G05930, ORUFI11G07510, ORUFI11G07720, ORUFI11G07940, ORUFI11G07960, ORUFI11G08630, ORUFI11G09290, ORUFI11G10500, ORUFI11G11550,
ORUFI11G12530, ORUFI11G12550, ORUFI11G12630, ORUFI11G13350, ORUFI11G13630, ORUFI11G14020, ORUFI11G14430, ORUFI11G14490, ORUFI11G14720, ORUFI11G16390, ORUFI11G16510, ORUFI11G18080, ORUFI11G18410, ORUFI11G18530, ORUFI11G18590, ORUFI11G19440, ORUFI11G19480, ORUFI11G19510, ORUFI11G19560, ORUFI11G19820, ORUFI11G19910, ORUFI11G20440, ORUFI11G20650, ORUFI11G20800, ORUFI11G20830,
ORUFI11G21300, ORUFI11G21470, ORUFI11G21880, ORUFI11G22050, ORUFI11G22820, ORUFI11G22840, ORUFI11G22950, ORUFI11G23110, ORUFI11G23430, ORUFI11G23620, ORUFI11G23710, ORUFI11G23760, ORUFI11G25130, ORUFI11G25140, ORUFI11G25380, ORUFI12G00080, ORUFI12G00970, ORUFI12G01070, ORUFI12G01530, ORUFI12G01580, ORUFI12G01590, ORUFI12G01940, ORUFI12G02280, ORUFI12G02830, ORUFI12G03440,
ORUFI12G03620, ORUFI12G04740, ORUFI12G05470, ORUFI12G06010, ORUFI12G06340, ORUFI12G06640, ORUFI12G07920, ORUFI12G07960, ORUFI12G08010, ORUFI12G08830, ORUFI12G08920, ORUFI12G09290, ORUFI12G09540, ORUFI12G09670, ORUFI12G09750, ORUFI12G11010, ORUFI12G11210, ORUFI12G12710, ORUFI12G12900, ORUFI12G13010, ORUFI12G13080, ORUFI12G13120, ORUFI12G13460, ORUFI12G13540, ORUFI12G13960,
ORUFI12G14590, ORUFI12G15630, ORUFI12G16130, ORUFI12G16210, ORUFI12G16390, ORUFI12G16920, ORUFI12G17180, ORUFI12G18150, ORUFI12G18400, ORUFI12G18450, ORUFI12G18490, ORUFI12G18570, ORUFI12G19250, ORUFI12G19560, ORUFI12G19670, ORUFI12G20700, ORUFI12G21010, ORUFI12G21090, ORUFI12G21400, ORUFI12G21450, ORUFI12G21810, ORUFI12G21850, ORUFI12G21990

Regulon: ORUFI12G00420 targets
